Fatty acid beta-oxidation in Sphingobium cupriresistens LL01

Class: Lipid metabolism. Proteins placed by automatic annotation (unreviewed entries).

Member: 3-hydroxyacyl-CoA dehydrogenase (EC 1.1.1.35). Genes: V473_20010 (A0A0J7XQC1), V473_00640 (A0A0J7XZ13), V473_04510 (A0A0J7Y117), V473_18800 (A0A0J8AD92)
  a (3S)-3-hydroxyacyl-CoA + NAD(+) = a 3-oxoacyl-CoA + NADH + H(+) [RHEA:22432]
Other members. Genes: V473_19895 (A0A0J7XNI7)
